A KEGG organism pathway
Organism: Rissa tridactyla (black-legged kittiwake) (Eukaryotes > Animals > Birds > other Neoaves)
Derived from the reference map by orthology, which does not show that the pathway is active here.

Genes
* NGFR (128919518): tumor necrosis factor receptor superfamily member 16 [K02583]
* CHRNA1 (128913100): acetylcholine receptor subunit alpha [K04803]
* NCAM2 (128913693): neural cell adhesion molecule [K06491]
* NCAM1 (128918649): neural cell adhesion molecule [K06491]
* 128901076: signaling lymphocytic activation molecule family member 1 [K06536]
* 128901433: C-type lectin domain family 4 member L/M [K06563]
* NECTIN4 (128901043): poliovirus receptor-related 4 [K06593]
* NPC1 (128905154): Niemann-Pick C1 protein [K12385]

This pathway is Virion - Ebolavirus, Lyssavirus and Morbillivirus - Rissa tridactyla (black-legged kittiwake).
KEGG pathway rtd03265
Class: Genetic Information Processing > Information processing in viruses
